A KEGG organism pathway
Organism: Capricornis sumatraensis (Sumatran serow) (Eukaryotes > Animals > Mammals > Artiodactyla)
The steps and any description are KEGG's general ones. This genome's genes are matched to them by orthology.

[Interactions and regulation (reference wiring, genes placed by orthology)]
  HPSE/HPSE2 changes state to SDC1.
  SDC1 indirectly activates MAPK3/MAPK1 by phosphorylation.
  MAPK3/MAPK1 indirectly induces expression of PLAU and PLAUR.
  ERBB2 activates GRB2.
  ERBB2 binds CD44.
  CD44 activates VAV3/VAV1/VAV2.
  CD44 binds Hyaluronic acid.
  VAV3/VAV1/VAV2 activates RAC1.
  GRB2 indirectly activates HRAS group (HRAS, KRAS, NRAS, RRAS, RRAS2, MRAS).
  HRAS group activates BRAF/RAF1/ARAF.
  BRAF/RAF1/ARAF activates MAP2K1/MAP2K2 by phosphorylation.
  MAP2K1/MAP2K2 activates MAPK3/MAPK1 by phosphorylation.
  SRC activates HCLS1/CTTN by phosphorylation.
  COL1A2/COL1A1 activates ITGA2/ITGB1.
  VTN activates ITGAV/ITGB3.
  VTN binds Heparan sulfate.
  Heparan sulfate binds ITGA2/ITGB1.
  SDC1 activates ITGAV/ITGB3.
  CD44 binds CDC42 and IQGAP1.
  IQGAP1 activates MAPK3/MAPK1.
  MAPK3/MAPK1 phosphorylates ELK1 and ESR1.
  ESR1 induces expression of CCND1.
  ELK1 induces expression of CCND1.
  CDC42 activates PAK1.
  PAK1 binds FLNA and TIAM1.
  TIAM1 activates RAC1.
  RAC1 acts indirectly on PAK1.
  The complex of CDC42 + IQGAP1 binds ACTB/ACTG1.
  FN1 binds Heparan sulfate.
  FN1 activates ITGAV/ITGB5.
  Binding domain for HGF in heparin/heparan sulfate binds HGF.
  HGF activates MET.
  MET activates GAB1 and GRB2.
  BRAF/RAF1/ARAF indirectly activates MAPK3/MAPK1 by phosphorylation.
  GAB1 activates PIK3CB group (PIK3CB, PIK3CA, PIK3CD, PIK3R3, PIK3R2, PIK3R1).
  PIK3CB group indirectly activates AKT3/AKT1/AKT2 by phosphorylation.
  CD44 activates TIAM1, ARHGEF1 and ARHGEF12.
  ARHGEF12 activates RHOA.
  RHOA activates PLCE1.
  PLCE1 acts indirectly on ITPR1/ITPR2/ITPR3.
  ITPR1/ITPR2/ITPR3 indirectly activates CAMK2B group (CAMK2B, CAMK2D, CAMK2A, CAMK2G).
  CAMK2B group phosphorylates FLNA.
  ARHGEF1 binds RHOA.
  RHOA binds ROCK1/ROCK2.
  ROCK1/ROCK2 acts indirectly on ANK1/ANK2/ANK3.
  ROCK1/ROCK2 activates GAB1, SLC9A1 and PPP1CB group (PPP1CB, PPP1CA, PPP1CC, PPP1R12A, PPP1R12B) by phosphorylation.
  ANK1/ANK2/ANK3 binds TIAM1.
  FN1 activates ITGA5/ITGB1.
  SDC1 activates WNT1.
  WNT1 activates FZD2 group (FZD2, FZD3, FZD4, FZD5, FZD8, FZD6, FZD7, FZD1, FZD9, FZD10).
  FZD2 group indirectly activates CTNNB1.
  EZR activates ACTB/ACTG1.
  CD44 binds ANK1/ANK2/ANK3.
  ANK1/ANK2/ANK3 activates ITPR1/ITPR2/ITPR3.
  CD44 binds NANOG/138070455 [NANOG] and TWIST2/TWIST1.
  NANOG/138070455 [NANOG] binds the complex of DDX5 + DROSHA and STAT3.
  RDX activates ACTB/ACTG1.
  MSN activates ACTB/ACTG1.
  FN1 binds Binding domain for FGF2 in heparin/heparan sulfate.
  FN1 activates SDC4.
  Binding domain for FGF2 in heparin/heparan sulfate binds FGF2.
  FGF2 activates FGFR1.
  FGFR1 activates FRS2 and PLCG1/PLCG2.
  PLCG1/PLCG2 indirectly activates PRKCA/PRKCB/PRKCG.
  FRS2 indirectly activates the complex of GRB2 + PTPN11/138090257 [PTPN11].
  The complex of GRB2 + PTPN11/138090257 [PTPN11] activates SOS2/SOS1.
  SOS2/SOS1 activates HRAS group.
  HRAS group indirectly activates MAPK3/MAPK1 by phosphorylation.
  ITGA5/ITGB1 activates SRC.
  SRC activates PTK2.
  SDC4 activates PRKCA, PXN and PTK2.
  The complex of EGFR + CAV1/CAV2/CAV3 acts indirectly on CD63.
  Binding domain for FGF2 in heparin/heparan sulfate binds HBEGF.
  FGFR1 indirectly activates MAPK3/MAPK1 by phosphorylation.
  HBEGF activates EGFR.
  EGFR indirectly activates MAPK3/MAPK1 by phosphorylation.
  GPC1 activates HBEGF and FGF2.
  DCN binds IGF1, EGFR, the complex of TLR2 + TLR4, ERBB2/ERBB3/ERBB4 and MET.
  DCN inhibits TGFB1.
  IGF1 binds IGF1R.
  IGF1R activates PIK3CB group by phosphorylation.
  PIK3CB group indirectly activates PDPK1.
  AKT3/AKT1/AKT2 indirectly activates MTOR.
  MTOR activates RPS6KB1/RPS6KB2 by phosphorylation.
  RPS6KB1/RPS6KB2 activates the complex of EIF4B + RPS6/138070985 [RP-S6e].
  PDPK1 indirectly activates RPS6KB1/RPS6KB2.
  EGFR indirectly activates CASP3 and MAPK3/MAPK1.
  MAPK3/MAPK1 indirectly induces expression of CDKN1A.
  ERBB2/ERBB3/ERBB4 indirectly inhibits CTNNB1, MYC and HIF1A.
  MYC induces expression of TFAP4.
  TFAP4 inhibits CDKN1A.
  CTNNB1 induces expression of VEGFA.
  HIF1A induces expression of VEGFA.
  The complex of TLR2 + TLR4 indirectly induces expression of PDCD4, TNF and IL12B.
  MET binds CBL.
  CBL indirectly inhibits MYC, CTNNB1 and HIF1A.
  CBL indirectly induces expression of TIMP3 and THBS1.
  THBS1 inhibits MMP2.
  MMP2 inhibits VEGFA.
  VEGFA inhibits KDR.
  TIMP3 inhibits MMP2.
  Heparan sulfate binds WNT1 group (WNT1, WNT2B, WNT2, WNT4, WNT5B, WNT5A, WNT6, WNT7B, WNT7A, WNT9B, WNT9A, WNT10A, WNT10B, WNT11, WNT16).
  WNT1 group activates FZD2 group.
  GPC3 activates IGF2 and WNT1 group.
  IGF2 activates IGF1R.
  IGF1R indirectly activates MAPK3/MAPK1 by phosphorylation.
  SHH/IHH binds Heparan sulfate.
  SHH/IHH activates GPC3.
  SHH/IHH dissociates from PTCH1.
  PTCH1 binds SMO.
  LUM activates FASLG.
  LUM inhibits MDM2 and TGFB2.
  FASLG activates FAS.
  TGFB2 indirectly activates SMAD2 by phosphorylation.
  MDM2 inhibits TP53.
  HSPG2 activates ITGA2/ITGB1 and VEGFA.
  HSPG2 changes state to HSPG2.
  ITGA2/ITGB1 activates PTPN6 and PRKACB/PRKACA.
  PTPN6 inhibits KDR by dephosphorylation.
  PRKACB/PRKACA activates PTK2 by phosphorylation.
  PTK2 activates MAPK14 group (MAPK14, MAPK13, MAPK11, MAPK12).
  MAPK14 group activates HSPB2 by phosphorylation.
  VEGFA activates KDR.
  Heparan sulfate binds VEGFA.

[Genes]
  WNT2B (138073941): wingless-type MMTV integration site family, member 2 [K00182]
  WNT2 (138080061): wingless-type MMTV integration site family, member 2 [K00182]
  WNT4 (138077025): wingless-type MMTV integration site family, member 4 [K00408]
  WNT5B (138078875): wingless-type MMTV integration site family, member 5 [K00444]
  WNT5A (138087502): wingless-type MMTV integration site family, member 5 [K00444]
  WNT6 (138076995): wingless-type MMTV integration site family, member 6 [K00445]
  WNT7B (138079033): wingless-type MMTV integration site family, member 7 [K00572]
  WNT7A (138087604): wingless-type MMTV integration site family, member 7 [K00572]
  PIK3CB (138077632): phosphatidylinositol-4,5-bisphosphate 3-kinase catalytic subunit alpha/beta/delta [K00922; EC 2.7.1.153]
  PIK3CA (138078664): phosphatidylinositol-4,5-bisphosphate 3-kinase catalytic subunit alpha/beta/delta [K00922; EC 2.7.1.153]
  PIK3CD (138090579): phosphatidylinositol-4,5-bisphosphate 3-kinase catalytic subunit alpha/beta/delta [K00922; EC 2.7.1.153]
  WNT9B (138083663): wingless-type MMTV integration site family, member 9 [K01064]
  WNT9A (138086551): wingless-type MMTV integration site family, member 9 [K01064]
  PLCG1 (138091662): phosphatidylinositol phospholipase C, gamma-1 [K01116; EC 3.1.4.11]
  PLAU (138087363): urokinase plasminogen activator [K01348; EC 3.4.21.73]
  WNT10A (138076976): wingless-type MMTV integration site family, member 10 [K01357]
  WNT10B (138079056): wingless-type MMTV integration site family, member 10 [K01357]
  CTSV (138080860): (RefSeq) cathepsin L2 [K01365; EC 3.4.22.15]
  CTSL (138081127): (RefSeq) procathepsin L [K01365; EC 3.4.22.15]
  WNT11 (138093112): wingless-type MMTV integration site family, member 11 [K01384]
  MMP2 (138096689): matrix metalloproteinase-2 (gelatinase A) [K01398; EC 3.4.24.24]
  WNT16 (138080400): wingless-type MMTV integration site family, member 16 [K01558]
  CTNNB1 (138087350): catenin beta 1 [K02105]
  CASP3 (138078050): caspase 3 [K02187; EC 3.4.22.56]
  FZD2 (138084282): frizzled 2 [K02235]
  FZD3 (138081116): frizzled 3 [K02329]
  FZD4 (138083027): frizzled 4 [K02354]
  FZD5 (138076726): frizzled 5/8 [K02375]
  FZD8 (138091534): frizzled 5/8 [K02375]
  FZD6 (138088404): frizzled 6 [K02376]
  FZD7 (138076581): frizzled 1/7 [K02432]
  FZD1 (138079940): frizzled 1/7 [K02432]
  PIK3R3 (138072990): phosphoinositide-3-kinase regulatory subunit alpha/beta/delta [K02649]
  PIK3R2 (138085299): phosphoinositide-3-kinase regulatory subunit alpha/beta/delta [K02649]
  PIK3R1 (138094606): phosphoinositide-3-kinase regulatory subunit alpha/beta/delta [K02649]
  PRKCA (138084383): classical protein kinase C alpha type [K02677; EC 2.7.11.13]
  HRAS (138083238): GTPase HRas [K02833]
  FZD9 (138077020): frizzled 9/10 [K02842]
  FZD10 (138094094): frizzled 9/10 [K02842]
  138070985: small subunit ribosomal protein S6e [K02991]
  RPS6 (138081052): small subunit ribosomal protein S6e [K02991]
  SOS2 (138072822): son of sevenless [K03099]
  SOS1 (138073149): son of sevenless [K03099]
  TNF (138069470): tumor necrosis factor superfamily, member 2 [K03156]
  WNT1 (138079256): wingless-type MMTV integration site family, member 1 [K03209]
  EIF4B (138079140): translation initiation factor 4B [K03258]
  DROSHA (138094373): ribonuclease III [K03685; EC 3.1.26.3]
  PLAUR (138096006): plasminogen activator, urokinase receptor [K03985]
  PRKACB (138071678): protein kinase A [K04345; EC 2.7.11.11]
  PRKACA (138085928): protein kinase A [K04345; EC 2.7.11.11]
  EGFR (138087135): epidermal growth factor receptor [K04361; EC 2.7.10.1]
  FGFR1 (138079229): fibroblast growth factor receptor 1 [K04362; EC 2.7.10.1]
  GRB2 (138083143): growth factor receptor-bound protein 2 [K04364]
  BRAF (138080429): B-Raf proto-oncogene serine/threonine-protein kinase [K04365; EC 2.7.11.1]
  RAF1 (138087579): RAF proto-oncogene serine/threonine-protein kinase [K04366; EC 2.7.11.1]
  MAP2K1 (138071502): mitogen-activated protein kinase kinase 1 [K04368; EC 2.7.12.2]
  MAP2K2 (138085478): mitogen-activated protein kinase kinase 2 [K04369; EC 2.7.12.2]
  MAPK3 (138075362): mitogen-activated protein kinase 1/3 [K04371; EC 2.7.11.24]
  MAPK1 (138093481): mitogen-activated protein kinase 1/3 [K04371; EC 2.7.11.24]
  ELK1 (138071156): ETS domain-containing protein Elk-1 [K04375]
  MYC (138088435): Myc proto-oncogene protein [K04377]
  FASLG (138090829): tumor necrosis factor ligand superfamily member 6 [K04389]
  FAS (138070526): tumor necrosis factor receptor superfamily member 6 [K04390]
  RAC1 (138077173): Ras-related C3 botulinum toxin substrate 1 [K04392]
  CDC42 (138077154): cell division control protein 42 [K04393]
  PAK1 (138082673): p21-activated kinase 1 [K04409; EC 2.7.11.1]
  FLNA (138070794): filamin-A [K04437]
  MAPK14 (138069551): p38 MAP kinase [K04441; EC 2.7.11.24]
  MAPK13 (138069798): p38 MAP kinase [K04441; EC 2.7.11.24]
  MAPK11 (138077601): p38 MAP kinase [K04441; EC 2.7.11.24]
  MAPK12 (138078430): p38 MAP kinase [K04441; EC 2.7.11.24]
  TP53 (138083162): tumor protein p53 [K04451]
  AKT3 (138090166): RAC serine/threonine-protein kinase [K04456; EC 2.7.11.1]
  AKT1 (138095368): RAC serine/threonine-protein kinase [K04456; EC 2.7.11.1]
  AKT2 (138095815): RAC serine/threonine-protein kinase [K04456; EC 2.7.11.1]
  SMAD2 (138097666): mothers against decapentaplegic homolog 2 [K04500]
  CCND1 (138082879): G1/S-specific cyclin-D1 [K04503]
  RHOA (138086902): Ras homolog gene family, member A [K04513]
  ROCK1 (138097654): Rho-associated protein kinase 1 [K04514; EC 2.7.11.39]
  CAMK2B (138080013): calcium/calmodulin-dependent protein kinase (CaM kinase) II [K04515; EC 2.7.11.17]
  CAMK2D (138082126): calcium/calmodulin-dependent protein kinase (CaM kinase) II [K04515; EC 2.7.11.17]
  CAMK2A (138086372): calcium/calmodulin-dependent protein kinase (CaM kinase) II [K04515; EC 2.7.11.17]
  CAMK2G (138087431): calcium/calmodulin-dependent protein kinase (CaM kinase) II [K04515; EC 2.7.11.17]
  DCN (138077780): decorin [K04660]
  RPS6KB1 (138083010): ribosomal protein S6 kinase beta [K04688; EC 2.7.11.1]
  RPS6KB2 (138083148): ribosomal protein S6 kinase beta [K04688; EC 2.7.11.1]
  STAT3 (138082881): signal transducer and activator of transcription 3 [K04692]
  CBL (138092565): E3 ubiquitin-protein ligase CBL [K04707; EC 2.3.2.27]
  ITPR1 (138086972): inositol 1,4,5-triphosphate receptor type 1 [K04958]
  ITPR2 (138077868): inositol 1,4,5-triphosphate receptor type 2 [K04959]
  ITPR3 (138069408): inositol 1,4,5-triphosphate receptor type 3 [K04960]
  ERBB2 (138082889): receptor tyrosine-protein kinase erbB-2 [K05083; EC 2.7.10.1]
  ERBB3 (138078883): receptor tyrosine-protein kinase erbB-3 [K05084; EC 2.7.10.1]
  ERBB4 (138076328): receptor tyrosine-protein kinase erbB-4 [K05085; EC 2.7.10.1]
  IGF1R (138094861): insulin-like growth factor 1 receptor [K05087; EC 2.7.10.1]
  KDR (138081713): kinase insert domain protein receptor [K05098; EC 2.7.10.1]
  MET (138079844): proto-oncogene tyrosine-protein kinase Met [K05099; EC 2.7.10.1]
  IL12B (138086135): interleukin 12B [K05425]
  VEGFA (138069266): vascular endothelial growth factor A [K05448]
  IGF1 (138077911): insulin-like growth factor 1 [K05459]
  HGF (138080368): hepatocyte growth factor [K05460]
  ACTB (138076561): actin beta/gamma 1 [K05692]
  ACTG1 (138084736): actin beta/gamma 1 [K05692]
  PTPN6 (138077864): tyrosine-protein phosphatase non-receptor type 6 [K05697; EC 3.1.3.48]
  SRC (138091867): tyrosine-protein kinase Src [K05704; EC 2.7.10.2]
  FN1 (138076732): fibronectin 1 [K05717]
  ITGB1 (138091723): integrin beta 1 [K05719]
  PTK2 (138088546): focal adhesion kinase 1 [K05725; EC 2.7.10.2]
  VAV3 (138074462): guanine nucleotide exchange factor VAV [K05730]
  VAV1 (138085332): guanine nucleotide exchange factor VAV [K05730]
  VAV2 (138085861): guanine nucleotide exchange factor VAV [K05730]
  TIAM1 (138078899): T-lymphoma invasion and metastasis-inducing protein 1 [K05731]
  SLC9A1 (138075582): solute carrier family 9 (sodium/hydrogen exchanger), member 1 [K05742]
  PXN (138093884): paxillin [K05760]
  RDX (138092951): radixin [K05762]
  MSN (138071267): moesin [K05763]
  PLCG2 (138096157): phosphatidylinositol phospholipase C, gamma-2 [K05859; EC 3.1.4.11]
  PLCE1 (138070343): phosphatidylinositol phospholipase C, epsilon [K05860; EC 3.1.4.11]
  HCLS1 (138080015): cortactin [K06106]
  CTTN (138084197): cortactin [K06106]
  PTCH1 (138081053): patched 1 [K06225]
  SMO (138080081): smoothened [K06226]
  COL1A2 (138080402): collagen type I alpha [K06236]
  COL1A1 (138083374): collagen type I alpha [K06236]
  VTN (138083155): vitronectin [K06251]
  HSPG2 (138075347): basement membrane-specific heparan sulfate proteoglycan core protein [K06255]
  CD44 (138092416): CD44 antigen [K06256]
  SDC1 (138080798): syndecan 1 [K06257]
  PPP1CB (138072773): serine/threonine-protein phosphatase PP1 catalytic subunit [K06269; EC 3.1.3.16]
  PPP1CA (138082982): serine/threonine-protein phosphatase PP1 catalytic subunit [K06269; EC 3.1.3.16]
  PPP1CC (138093647): serine/threonine-protein phosphatase PP1 catalytic subunit [K06269; EC 3.1.3.16]
  PPP1R12A (138078423): protein phosphatase 1 regulatory subunit 12A [K06270]
  PDPK1 (138076201): 3-phosphoinositide dependent protein kinase-1 [K06276; EC 2.7.11.1]
  CAV1 (138079854): caveolin 1 [K06278]
  ITGA2 (138094324): integrin alpha 2 [K06481]
  ITGA5 (138077769): integrin alpha 5 [K06484]
  ITGAV (138075964): integrin alpha V [K06487]
  ITGB3 (138083664): integrin beta 3 [K06493]
  CD63 (138078267): CD63 antigen [K06497]
  ITGB5 (138093009): integrin beta 5 [K06588]
  CDKN1A (138098057): cyclin-dependent kinase inhibitor 1A [K06625]
  MDM2 (138077631): E3 ubiquitin-protein ligase Mdm2 [K06643; EC 2.3.2.27]
  MTOR (138090571): serine/threonine-protein kinase mTOR [K07203; EC 2.7.11.1]
  138090257: tyrosine-protein phosphatase non-receptor type 11 [K07293; EC 3.1.3.48]
  PTPN11 (138093939): tyrosine-protein phosphatase non-receptor type 11 [K07293; EC 3.1.3.48]
  ARHGEF12 (138092980): Rho guanine nucleotide exchange factor 12 [K07532]
  KRAS (138079170): GTPase KRas [K07827]
  NRAS (138070578): GTPase NRas [K07828]
  RRAS (138096288): Ras-related protein R-Ras [K07829]
  RRAS2 (138092497): Ras-related protein R-Ras2 [K07830]
  MRAS (138079152): Ras-related protein M-Ras [K07831]
  HPSE (138082356): heparanase [K07964; EC 3.2.1.166]
  HPSE2 (138070382): heparanase 2 [K07965; EC 3.2.1.-]
  EZR (138089957): ezrin [K08007]
  GPC1 (138073189): glypican 1 [K08107]
  GPC3 (138070853): glypican 3 [K08109]
  LUM (138078309): lumican [K08122]
  HIF1A (138074269): hypoxia-inducible factor 1 alpha [K08268]
  HBEGF (138085909): heparin-binding EGF-like growth factor [K08523]
  ESR1 (138089679): estrogen receptor alpha [K08550]
  ARAF (138070918): A-Raf proto-oncogene serine/threonine-protein kinase [K08845; EC 2.7.11.1]
  TWIST2 (138074149): twist [K09069]
  TWIST1 (138080222): twist [K09069]
  TFAP4 (138076725): transcription factor AP-4 [K09108]
  ANK2 (138081776): ankyrin-2 [K09255]
  ANK3 (138087140): ankyrin-3 [K09259]
  HOXD10 (138076746): homrobox protein Hox-D10 [K09295]
  HSPB2 (138092492): (RefSeq) heat shock protein beta-2 [K09543]
  GAB1 (138093757): GRB2-associated-binding protein 1 [K09593]
  TLR2 (138093606): toll-like receptor 2 [K10159]
  TLR4 (138080988): toll-like receptor 4 [K10160]
  138070455: homeobox protein Nanog [K10164]
  NANOG (138078980): homeobox protein Nanog [K10164]
  ANK1 (138078029): ankyrin-1 [K10380]
  SHH (138080355): sonic hedgehog [K11988]
  IHH (138076808): indian hedgehog [K11989]
  PPP1R12B (138090168): protein phosphatase 1 regulatory subunit 12B [K12329]
  ARHGEF1 (138097009): Rho guanine nucleotide exchange factor 1 [K12330]
  FRS2 (138078888): fibroblast growth factor receptor substrate 2 [K12461]
  DDX5 (138082719): ATP-dependent RNA helicase DDX5/DBP2 [K12823; EC 5.6.2.7]
  CAV2 (138080017): caveolin 2 [K12958]
  CAV3 (138087602): caveolin 3 [K12959]
  TGFB1 (138095833): (RefSeq) transforming growth factor beta-1 proprotein isoform X1 [K13375]
  TGFB2 (138090495): transforming growth factor beta-2 [K13376]
  IGF2 (138082778): insulin-like growth factor 2 [K13769]
  SDC4 (138091259): syndecan 4 [K16338]
  IQGAP1 (138095516): Ras GTPase-activating-like protein IQGAP1 [K16848]
  THBS1 (138073694): thrombospondin 1 [K16857]
  PDCD4 (138070207): programmed cell death protein 4 [K16865]
  TIMP3 (138079276): metalloproteinase inhibitor 3 [K16866]
  ROCK2 (138086497): Rho-associated protein kinase 2 [K17388; EC 2.7.11.39]
  FGF2 (138093753): fibroblast growth factor 2 [K18497]
  PRKCB (138077147): classical protein kinase C beta type [K19662; EC 2.7.11.13]
  PRKCG (138095850): classical protein kinase C gamma type [K19663; EC 2.7.11.13]

Name of this pathway: Proteoglycans in cancer - Capricornis sumatraensis (Sumatran serow)
KEGG pathway csum05205
Class: Human Diseases > Cancer: overview
